AMP biosynthesis via de novo pathway in Thermasporomyces composti

Class: Purine metabolism. Proteins placed by automatic annotation (unreviewed entries).

Sub-pathway: AMP from IMP
Step 1 of 2: adenylosuccinate synthase (EC 6.3.4.4). Genes: purA (DFJ64_1487, A0A3D9V3N4)
  IMP + L-aspartate + GTP = N(6)-(1,2-dicarboxyethyl)-AMP + GDP + phosphate + 2 H(+) [RHEA:15753]
Step 2 of 2: adenylosuccinate lyase (EC 4.3.2.2). Genes: DFJ64_1479 (A0A3D9VFI7)
  N(6)-(1,2-dicarboxyethyl)-AMP = fumarate + AMP [RHEA:16853]
  (2S)-2-[5-amino-1-(5-phospho-beta-D-ribosyl)imidazole-4-carboxamido]succinate = 5-amino-1-(5-phospho-beta-D-ribosyl)imidazole-4-carboxamide + fumarate [RHEA:23920]
